Threonine biosynthesis in Thalassomonas viridans XOM25

Genome GCF_000948985.2 (Gammaproteobacteria); 3 of 3 orthologous groups present.

- ThrB, Homoserine kinase (COG0083; EC 2.7.1.39): SG34_RS04720 (WP_044840394.1, 318 aa)
- SrkA, Homoserine kinase (COG2334; EC 2.7.1.39): SG34_RS19800 (WP_044837675.1, 322 aa), SG34_RS27845 (WP_044838770.1, 326 aa), SG34_RS33605 (WP_274038690.1, 785 aa)
- ThrC, Threonine synthase (COG0498; EC 4.2.3.1): SG34_RS04725 (WP_044840395.1, 430 aa)
